UMP biosynthesis via de novo pathway in Desulfacinum infernum DSM 9756

Class: Pyrimidine metabolism. Proteins placed by automatic annotation (unreviewed entries).

Sub-pathway: (S)-dihydroorotate from bicarbonate
Step 1 of 3: carbamoyl-phosphate synthase (glutamine-hydrolyzing) (EC 6.3.5.5); glutaminase (EC 3.5.1.2). Genes: carA (SAMN02745206_02131, A0A1M5C7G2)
  hydrogencarbonate + L-glutamine + 2 ATP + H2O = carbamoyl phosphate + L-glutamate + 2 ADP + phosphate + 2 H(+) [RHEA:18633]
  L-glutamine + H2O = L-glutamate + NH4(+) [RHEA:15889]
Step 1 of 3: carbamoyl-phosphate synthase (glutamine-hydrolyzing) (EC 6.3.5.5); carbamoyl-phosphate synthase (ammonia) (EC 6.3.4.16). Genes: carB (SAMN02745206_02130, A0A1M5C7B0)
  hydrogencarbonate + L-glutamine + 2 ATP + H2O = carbamoyl phosphate + L-glutamate + 2 ADP + phosphate + 2 H(+) [RHEA:18633]
  hydrogencarbonate + NH4(+) + 2 ATP = carbamoyl phosphate + 2 ADP + phosphate + 2 H(+) [RHEA:18029]
Step 2 of 3: aspartate carbamoyltransferase (EC 2.1.3.2). Genes: pyrB (SAMN02745206_00843, A0A1M4WDY8)
  carbamoyl phosphate + L-aspartate = N-carbamoyl-L-aspartate + phosphate + H(+) [RHEA:20013]
Step 3 of 3: dihydroorotase (EC 3.5.2.3). Genes: pyrC (SAMN02745206_00844, A0A1M4WEE3)
  (S)-dihydroorotate + H2O = N-carbamoyl-L-aspartate + H(+) [RHEA:24296]

Sub-pathway: UMP from orotate
Step 1 of 2: orotate phosphoribosyltransferase (EC 2.4.2.10). Genes: pyrE (SAMN02745206_02698, A0A1M5EPU6)
  orotidine 5'-phosphate + diphosphate = orotate + 5-phospho-alpha-D-ribose 1-diphosphate [RHEA:10380]
Step 2 of 2: orotidine-5'-phosphate decarboxylase (EC 4.1.1.23). Genes: pyrF (SAMN02745206_00995, A0A1M4X7R0)
  orotidine 5'-phosphate + H(+) = UMP + CO2 [RHEA:11596]

Not placed at a step:
Member. Genes: pyrD (SAMN02745206_02934, A0A1M5FNG0)
  (S)-dihydroorotate + A = orotate + AH2 [RHEA:18073]
